Signaling by FGFR2

Organism: Mus musculus
Source: Reactome R-MMU-5654738; GO: fibroblast growth factor receptor signaling pathway (GO:0008543)

Inferred computationally, by protein orthology, from the curated human pathway; names of forms and residue numbers follow that pathway's proteins.

Part of: Signaling by FGFR
Contains the pathways:
- Downstream signaling of activated FGFR2
- FGFR2 alternative splicing
- FGFR2 ligand binding and activation
- Negative regulation of FGFR2 signaling

PMID: 12080084, 15863038, 7917292, 19247306, 20602996, 15863030, 15567848, 16597617

Members (sub-pathways included) (64): Braf, Cbl, Fgf1, Fgf10, Fgf16, Fgf17, Fgf18, Fgf2, Fgf20, Fgf22, Fgf23, Fgf3, Fgf4, Fgf5, Fgf6, Fgf7, Fgf8, Fgf9, Fgfbp1, Fgfbp3, Fgfr2, Frs2, Frs3, Gab1, Grb2, Gtf2f1, Gtf2f2, Hnrnpa1, Hras, Kras, Mapk1, Mapk3, Mknk1, Ncbp1, Ncbp2, Nras, Pik3ca, Pik3r1, Plcg1, Polr2a, Polr2b, Polr2c, Polr2d, Polr2e, Polr2f, Polr2g, Polr2h, Polr2i, Polr2j, Polr2k, Polr2l, Ppp2ca, Ppp2cb, Ppp2r1a, Ptbp1, Ptpn11, Rps27a, Shc1, Sos1, Spry2, Src, Uba52, Ubb, Ubc